L-methionine biosynthesis via de novo pathway in Indolivaga macrotermitis

Class: Amino-acid biosynthesis. Proteins placed by automatic annotation (unreviewed entries).

Sub-pathway: L-homoserine from L-aspartate
Step 1 of 3: aspartate kinase (EC 2.7.2.4). Genes: SAMN05444362_10623 (A0A1M5BCR6)
  L-aspartate + ATP = 4-phospho-L-aspartate + ADP [RHEA:23776]
Step 1 of 3: aspartate kinase (EC 2.7.2.4); homoserine dehydrogenase (EC 1.1.1.3). Genes: SAMN05444362_101271 (A0A1M4T9E1)
  L-aspartate + ATP = 4-phospho-L-aspartate + ADP [RHEA:23776]
  L-homoserine + NAD(+) = L-aspartate 4-semialdehyde + NADH + H(+) [RHEA:15757]
  L-homoserine + NADP(+) = L-aspartate 4-semialdehyde + NADPH + H(+) [RHEA:15761]
Step 2 of 3: aspartate-semialdehyde dehydrogenase (EC 1.2.1.11). Genes: asd (SAMN05444362_101550, A0A1M4UAZ9)
  L-aspartate 4-semialdehyde + phosphate + NADP(+) = 4-phospho-L-aspartate + NADPH + H(+) [RHEA:24284]

Sub-pathway: L-methionine from L-homocysteine (MetH route)
Step 1 of 1: methionine synthase (EC 2.1.1.13). Genes: SAMN05444362_101587 (A0A1M4UFL4)
  (6S)-5-methyl-5,6,7,8-tetrahydrofolate + L-homocysteine = (6S)-5,6,7,8-tetrahydrofolate + L-methionine [RHEA:11172]

Sub-pathway: O-acetyl-L-homoserine from L-homoserine
Step 1 of 1: homoserine O-acetyltransferase (EC 2.3.1.31). Genes: metAA (SAMN05444362_105127, A0A1M5AQB1)
  L-homoserine + acetyl-CoA = O-acetyl-L-homoserine + CoA [RHEA:13701]
